# CENPQ
Organism: Homo sapiens
Evidence: text mining, prediction, high-throughput screens or automatic expansion of pathway diagrams; not curated as such by hand
Identifier: Q7L2Z9
Protein name: Centromere protein Q

Text-mined or predicted regulation:
- Transcription factors without a cited paper, each regulates transcription of CENPQ: ELF1 [ENCODE-proximal]; STAT2 [ReMap, DoRothEA confidence D]